Target: Scml4
Organism: Rattus norvegicus (translated from human by orthology)
Evidence: text mining, prediction, high-throughput screens or automatic expansion of pathway diagrams; not curated as such by hand
Identifier: A0A8I6ASY0

Text-mined or predicted regulation:
1. Transcription factors without a cited paper, each regulates transcription of Scml4: A0A8I5ZMQ8, E2f4, Ets1, Foxa1, Hnf4a, Mitf, Tfap2c [PAZAR, DoRothEA confidence D]; A6HL66, Bcl6, Kmt2a, Maf, Pou4f2, Stat5b, Terf1 [ReMap, DoRothEA confidence D]